DTTP biosynthesis in Roseateles oligotrophus

Class: Pyrimidine metabolism. Proteins placed by automatic annotation (unreviewed entries).

Member: thymidylate synthase (EC 2.1.1.45). Genes: thyA (HNP55_002859, A0A840LCA2)
  dUMP + (6R)-5,10-methylene-5,6,7,8-tetrahydrofolate = 7,8-dihydrofolate + dTMP [RHEA:12104]
